Lipoprotein biosynthesis (N-acyl transfer) in Phormidesmis priestleyi ULC007

Class: Protein modification. Proteins placed by automatic annotation (unreviewed entries).

Member: apolipoprotein N-acyltransferase (EC 2.3.1.269). Genes: lnt (C7B65_14045, A0A2T1DEJ6)
  N-terminal S-1,2-diacyl-sn-glyceryl-L-cysteinyl-[lipoprotein] + a glycerophospholipid = N-acyl-S-1,2-diacyl-sn-glyceryl-L-cysteinyl-[lipoprotein] + a 2-acyl-sn-glycero-3-phospholipid + H(+) [RHEA:48228]
